MapMan bin: Amino acid metabolism > biosynthesis > aspartate family > aspartate-derived amino acids > methionine > S-methylmethionine cycle
Species: Sequoiadendron giganteum
Database: MapMan bin assignment (PLAZA 5.0)
Identifier: 4.1.2.2.6.3
Parent bin: Amino acid metabolism > biosynthesis > aspartate family > aspartate-derived amino acids > methionine
Child terms with annotated genes: Amino acid metabolism > biosynthesis > aspartate family > aspartate-derived amino acids > methionine > S-methylmethionine cycle > homocysteine S-methyltransferase (2); Amino acid metabolism > biosynthesis > aspartate family > aspartate-derived amino acids > methionine > S-methylmethionine cycle > methionine S-methyltransferase (1)

Amino acid metabolism > biosynthesis > aspartate family > aspartate-derived amino acids > methionine > S-methylmethionine cycle > homocysteine S-methyltransferase (2):
SEGI_31062, SEGI_01962

Amino acid metabolism > biosynthesis > aspartate family > aspartate-derived amino acids > methionine > S-methylmethionine cycle > methionine S-methyltransferase (1):
SEGI_21259
